Organism: Pseudodesulfovibrio mercurii. Proteins placed by automatic annotation (unreviewed entries).

Sub-pathway: phenylpyruvate from prephenate
Step 1 of 1: prephenate dehydratase (EC 4.2.1.51); chorismate mutase (EC 5.4.99.5). Genes: DND132_3201 (F0JKF5)
  prephenate + H(+) = 3-phenylpyruvate + CO2 + H2O [RHEA:21648]
  chorismate = prephenate [RHEA:13897]

Pathway: L-phenylalanine biosynthesis (amino-acid biosynthesis) in Pseudodesulfovibrio mercurii.
